3-deoxy-D-manno-octulosonate biosynthesis in Flagellimonas zhangzhouensis

Class: Carbohydrate biosynthesis. Proteins placed by automatic annotation (unreviewed entries).

Sub-pathway: 3-deoxy-D-manno-octulosonate from D-ribulose 5-phosphate
Step 2 of 3: 3-deoxy-8-phosphooctulonate synthase (EC 2.5.1.55). Genes: SAMN04487892_0202 (A0A1H2QER0)
  D-arabinose 5-phosphate + phosphoenolpyruvate + H2O = 3-deoxy-alpha-D-manno-2-octulosonate-8-phosphate + phosphate [RHEA:14053]
